A KEGG organism pathway
Organism: Kluyvera genomosp. 3 (Prokaryotes > Bacteria > Enterobacteria > Kluyvera)
Projected from a reference pathway through KEGG orthologs, so not all of it need apply to this organism.
Only part of this genome's gene assignments is listed here.

Reactions:
* Propenoyl-CoA <=> 3-Hydroxypropionyl-CoA. 3-Hydroxypropionyl-CoA <=> Propenoyl-CoA + H2O (R03045, EC 4.2.1.17). Catalysed by enoyl-CoA hydratase: GY169_11950; 3-hydroxyacyl-CoA dehydrogenase / enoyl-CoA hydratase / 3-hydroxybutyryl-CoA epimerase: fadJ (GY169_06910); 3-hydroxyacyl-CoA dehydrogenase / enoyl-CoA hydratase / 3-hydroxybutyryl-CoA epimerase / enoyl-CoA isomerase: fadB (GY169_22345).
* (Z)-But-2-ene-1,2,3-tricarboxylate <=> (2S,3R)-3-Hydroxybutane-1,2,3-tricarboxylate. (2S,3R)-3-Hydroxybutane-1,2,3-tricarboxylate <=> (Z)-But-2-ene-1,2,3-tricarboxylate + H2O (R04425, EC 4.2.1.99). Catalysed by aconitate hydratase 2 / 2-methylisocitrate dehydratase: acnB (GY169_19405); aconitate hydratase A / 2-methylisocitrate dehydratase: acnA (GY169_13475).
* (2S,3R)-3-Hydroxybutane-1,2,3-tricarboxylate <=> Succinate. (2S,3R)-3-Hydroxybutane-1,2,3-tricarboxylate <=> Pyruvate + Succinate (R00409, EC 4.1.3.30). Catalysed by isocitrate/methylisocitrate lyase: aceA (GY169_22120).
* Propanoyl-CoA <=> Propionyladenylate. Propionyladenylate + CoA <=> AMP + Propanoyl-CoA (R00926, EC 6.2.1.1). Catalysed by acetyl-CoA synthetase: acs (GY169_21770).
* Propionyladenylate <=> Propanoate. ATP + Propanoate <=> Diphosphate + Propionyladenylate (R01354, EC 6.2.1.1). Catalysed by acetyl-CoA synthetase: acs.
* Propanoyl phosphate <=> Propanoyl-CoA. Propanoyl-CoA + Orthophosphate <=> Propanoyl phosphate + CoA (R00921, EC 2.3.1.8). Catalysed by phosphate acetyltransferase: pta (GY169_07140); putative phosphotransacetylase: GY169_15085.
* 2-Oxobutanoate <=> Propanoyl-CoA. 2-Oxobutanoate + CoA <=> Propanoyl-CoA + Formate (R06987, EC 2.3.1.54). Catalysed by formate C-acetyltransferase: pflB (GY169_15730).
* Enzyme N6-(dihydrolipoyl)lysine => Enzyme N6-(lipoyl)lysine. Enzyme N6-(dihydrolipoyl)lysine + NAD+ <=> Enzyme N6-(lipoyl)lysine + NADH + H+ (R07618, EC 1.8.1.4). Catalysed by dihydrolipoyl dehydrogenase: lpdA (GY169_19425).
* Propanoate <=> Propanoyl phosphate. ATP + Propanoate <=> ADP + Propanoyl phosphate (R01353, EC 2.7.2.1). Catalysed by acetate kinase: ackA (GY169_07145).
* beta-Alanine <=> 3-Oxopropanoate. beta-Alanine + 2-Oxoglutarate <=> 3-Oxopropanoate + L-Glutamate (R00908, EC 2.6.1.19). Catalysed by 4-aminobutyrate aminotransferase: GY169_01890.
* Acetyl-CoA => Malonyl-CoA. ATP + Acetyl-CoA + HCO3- <=> ADP + Orthophosphate + Malonyl-CoA (R00742, EC 6.4.1.2). Catalysed by acetyl-CoA carboxylase, biotin carboxylase subunit: accC (GY169_02730); acetyl-CoA carboxylase carboxyl transferase subunit alpha: accA (GY169_19065); acetyl-CoA carboxylase carboxyl transferase subunit beta: accD (GY169_07005); acetyl-CoA carboxylase biotin carboxyl carrier protein: accB (GY169_02735).
* Succinate <=> Succinyl-CoA. ATP + Succinate + CoA <=> ADP + Orthophosphate + Succinyl-CoA (R00405, EC 6.2.1.5). Catalysed by succinyl-CoA synthetase alpha subunit: sucD (GY169_16725); succinyl-CoA synthetase beta subunit: sucC (GY169_16730).
* 2-Hydroxybutanoic acid <=> 2-Oxobutanoate. 2-Hydroxybutanoic acid + NAD+ <=> 2-Oxobutanoate + NADH + H+ (R01000, EC 1.1.1.27). Catalysed by L-lactate dehydrogenase: GY169_11390.
* Glycerone phosphate => Methylglyoxal. Glycerone phosphate <=> Methylglyoxal + Orthophosphate (R01016, EC 4.2.3.3). Catalysed by methylglyoxal synthase: mgsA (GY169_15485).
* Methylglyoxal => Hydroxyacetone. Methylglyoxal + NADPH + H+ <=> Hydroxyacetone + NADP+ (R02528, EC 1.1.1.-). Catalysed by NADP-dependent alcohol dehydrogenase: yqhD (GY169_03770).
* Hydroxyacetone => Propane-1,2-diol. Propane-1,2-diol + NAD+ <=> Hydroxyacetone + NADH + H+ (R10717, EC 1.1.1.6). Catalysed by glycerol dehydrogenase: GY169_22895.
* (S)-Lactaldehyde <=> Methylglyoxal. (S)-Lactaldehyde + NAD+ <=> Methylglyoxal + NADH + H+ (R10715, EC 1.1.1.6). Catalysed by glycerol dehydrogenase: GY169_22895.

Name of this pathway: Propanoate metabolism - Kluyvera genomosp. 3
KEGG pathway kgn00640
Class: Metabolism > Carbohydrate metabolism
